Phosphatidylinositol phosphate biosynthesis in Actinomadura logoneensis

Class: Phospholipid metabolism. Proteins placed by automatic annotation (unreviewed entries).

Member. Genes: DZF91_29350 (A0A372JDS4)
  a CDP-1,2-diacyl-sn-glycerol + 1D-myo-inositol 3-phosphate = a 1,2-diacyl-sn-glycero-3-phospho-(1D-myo-inositol-3-phosphate) + CMP + H(+) [RHEA:60504]
  1,2-di-(9Z-octadecenoyl)-sn-glycero-3-cytidine-5'-diphosphate + 1D-myo-inositol 3-phosphate = 1,2-di-(9Z-octadecenoyl)-sn-glycero-3-phospho-(1D-myo-inositol-3-phosphate) + CMP + H(+) [RHEA:61216]
